Organism: Methylacidimicrobium AP8, genome GCF_903064525.1 (Verrucomicrobiota); 12 of 12 orthologous groups of one pathway present.

- ModA, ABC-type molybdate transport system, periplasmic component (COG0725): MTHMO_RS07865 (WP_202214282.1, 263 aa)
- ModB, ABC-type molybdate transport system, permease component (COG4149): MTHMO_RS07860 (WP_202214281.1, 221 aa)
- ModC, ABC-type molybdate transport system, ATPase component (COG4148): MTHMO_RS07855 (WP_237394844.1, 345 aa)
- MoaA, GTP 3',8-cyclase MoaA (COG2896; EC 4.1.99.22): MTHMO_RS08635 (WP_202214413.1, 326 aa)
  GTP + AH2 + S-adenosyl-L-methionine = (8S)-3',8-cyclo-7,8-dihydroguanosine 5'-triphosphate + 5'-deoxyadenosine + L-methionine + A + H(+)
- MoaC, Molybdenum cofactor biosynthesis enzyme MoaC (COG0315; EC 4.6.1.17): MTHMO_RS00415 (WP_202213031.1, 164 aa)
  (8S)-3',8-cyclo-7,8-dihydroguanosine 5'-triphosphate = cyclic pyranopterin phosphate + diphosphate
- MoaE, Molybdopterin synthase catalytic subunit MoaE (COG0314; EC 2.8.1.12): MTHMO_RS08625 (WP_202214411.1, 140 aa)
  2 [molybdopterin-synthase sulfur-carrier protein]-C-terminal-Gly-aminoethanethioate + cyclic pyranopterin phosphate + H2O = molybdopterin + 2 [molybdopterin-synthase sulfur-carrier protein]-C-terminal Gly-Gly + 2 H(+)
- MoaD, Molybdopterin synthase sulfur carrier subunit MoaD (COG1977; EC 2.8.1.12): MTHMO_RS06375 (WP_202214042.1, 98 aa), MTHMO_RS08630 (WP_202214412.1, 81 aa)
  2 [molybdopterin-synthase sulfur-carrier protein]-C-terminal-Gly-aminoethanethioate + cyclic pyranopterin phosphate + H2O = molybdopterin + 2 [molybdopterin-synthase sulfur-carrier protein]-C-terminal Gly-Gly + 2 H(+)
- MobA, Molybdopterin-guanine dinucleotide biosynthesis protein A (COG0746; EC 2.7.7.77): MTHMO_RS04755 (WP_202213759.1, 218 aa)
  Mo-molybdopterin + GTP + H(+) = Mo-molybdopterin guanine dinucleotide + diphosphate
- MobB, Molybdopterin-guanine dinucleotide biosynthesis adapter protein (COG1763): MTHMO_RS04760 (WP_202213760.1, 591 aa)
- ThiF, Molybdopterin biosynthesis adenylyltransferase (COG0476; EC 2.7.7.80): MTHMO_RS06970 (WP_202214140.1, 391 aa)
  [molybdopterin-synthase sulfur-carrier protein]-C-terminal Gly-Gly + ATP + H(+) = [molybdopterin-synthase sulfur-carrier protein]-C-terminal Gly-Gly-AMP + diphosphate
- MoeA, Molybdopterin Mo-transferase (COG0303; EC 2.10.1.1): MTHMO_RS00410 (WP_202213030.1, 394 aa), MTHMO_RS04760 (WP_202213760.1, 591 aa)
  adenylyl-molybdopterin + molybdate = Mo-molybdopterin + AMP + H(+)
- MoaB, Molybdopterin adenylyltransferase MoaB/MogA (COG0521; EC 2.7.7.75): MTHMO_RS00420 (WP_202213032.1, 165 aa)
  molybdopterin + ATP + H(+) = adenylyl-molybdopterin + diphosphate

Pathway or system: Molybdopterin biosynthesis.
